Phosphonate and phosphinate metabolism - Peteryoungia desertarenae
KEGG pathway pdes00440
Organism: Peteryoungia desertarenae (Prokaryotes > Bacteria > Alphaproteobacteria > Peteryoungia)
The steps and any description are KEGG's general ones. This genome's genes are matched to them by orthology.
Only part of this genome's gene assignments is listed here.
Class: Metabolism > Metabolism of other amino acids

Reactions:
* Methylphosphonate => alpha-D-Ribose 1-methylphosphonate 5-triphosphate. ATP + Methylphosphonate <=> alpha-D-Ribose 1-methylphosphonate 5-triphosphate + Adenine (R10185, EC 2.7.8.37). Catalysed by alpha-D-ribose 1-methylphosphonate 5-triphosphate synthase subunit PhnL: phnL (FE840_005495); alpha-D-ribose 1-methylphosphonate 5-triphosphate synthase subunit PhnI: FE840_005510; alpha-D-ribose 1-methylphosphonate 5-triphosphate synthase subunit PhnH: phnH (FE840_005515); alpha-D-ribose 1-methylphosphonate 5-triphosphate synthase subunit PhnG: phnG (FE840_005520).
* alpha-D-Ribose 1-methylphosphonate 5-triphosphate => alpha-D-Ribose 1-methylphosphonate 5-phosphate. alpha-D-Ribose 1-methylphosphonate 5-triphosphate + H2O <=> alpha-D-Ribose 1-methylphosphonate 5-phosphate + Diphosphate (R10186, EC 3.6.1.63). Catalysed by alpha-D-ribose 1-methylphosphonate 5-triphosphate diphosphatase: FE840_001690, FE840_005460, FE840_019920.
* alpha-D-Ribose 1-methylphosphonate 5-phosphate => Methane + alpha-D-Ribose 1,2-cyclic phosphate 5-phosphate. alpha-D-Ribose 1-methylphosphonate 5-phosphate + S-Adenosyl-L-methionine + Reduced acceptor <=> alpha-D-Ribose 1,2-cyclic phosphate 5-phosphate + Methane + L-Methionine + 5'-Deoxyadenosine + Acceptor (R10204, EC 4.7.1.1). Catalysed by alpha-D-ribose 1-methylphosphonate 5-phosphate C-P lyase: FE840_005505.
* alpha-D-Ribose 1,2-cyclic phosphate 5-phosphate => D-Ribose 1,5-bisphosphate. alpha-D-Ribose 1,2-cyclic phosphate 5-phosphate + H2O <=> D-Ribose 1,5-bisphosphate (R10205, EC 3.1.4.55). Catalysed by phosphoribosyl 1,2-cyclic phosphate phosphodiesterase: FE840_013525.
